# SH3BGR
Organism: Homo sapiens
Evidence: text mining, prediction, high-throughput screens or automatic expansion of pathway diagrams; not curated as such by hand
Identifier: P55822
Protein name: SH3 domain-binding glutamic acid-rich protein

Text-mined or predicted regulation:
- Transcription factors without a cited paper, each regulates transcription of SH3BGR: EGR1, FOS, GATA3, STAT1, TFAP2C [PAZAR, DoRothEA confidence D]; ESR1, FOXA1 [HOCOMOCO, JASPAR, PAZAR, DoRothEA confidence C]; ZNF589, ZNF644 [ReMap, DoRothEA confidence D]